Mycolic acid biosynthesis in Streptomyces mobaraensis

Class: Lipid metabolism. Proteins placed by automatic annotation (unreviewed entries).

Member: enoyl-[acyl-carrier-protein] reductase (NADH) (EC 1.3.1.9). Genes: fabI (FRZ00_17915, A0A5N5W7A4)
  a 2,3-saturated acyl-[ACP] + NAD(+) = a (2E)-enoyl-[ACP] + NADH + H(+) [RHEA:10240]
